# RNA biosynthesis > transcriptional regulation > transcription factor (GeBP)

Organism: Citrus clementina
Source: MapMan bin assignment (PLAZA 5.0)

Genes assigned to this bin (5):
- LOC18039721 (probable transcription factor At4g00390)
- LOC18034053 (transcription factor STKL2)
- LOC18042930 (probable transcription factor At3g04930)
- LOC18051774 (probable transcription factor At1g11510)
- LOC18038063 (probable transcription factor At1g11510)

Identifier: 15.5.28
Parent bin: RNA biosynthesis > transcriptional regulation
